Organism: Saccharum spontaneum
Source: MapMan bin assignment (PLAZA 5.0)

Genes assigned to this bin (14):
Sspon.05G0012090-4D, Sspon.02G0018890-4D, Sspon.01G0029320-1A, Sspon.01G0040850-1P, Sspon.02G0018890-1A, Sspon.05G0012090-2B, Sspon.05G0012090-1A, Sspon.01G0040850-2C, Sspon.02G0018890-3C, Sspon.01G0040850-1B, Sspon.05G0012090-3C, Sspon.01G0052390-1C, Sspon.02G0018890-2B, Sspon.01G0052390-2D

MapMan bin: Amino acid metabolism > biosynthesis > shikimate family > phenylalanine and tyrosine > arogenate dehydratase (ADT)
Identifier: 4.1.5.2.4
Parent bin: Amino acid metabolism > biosynthesis > shikimate family > phenylalanine and tyrosine
